# Protein homeostasis > protein quality control > cytosolic  Hsp70 chaperone system > co-chaperone (Hsp40)

Organism: Vaccinium macrocarpon
Source: MapMan bin assignment (PLAZA 5.0)

Genes assigned to this bin (10):
vmacro20282 vmacro00880 vmacro02080 vmacro00879 vmacro16316 vmacro01224 vmacro20283 vmacro04436 vmacro04435 vmacro12345

Identifier: 19.1.5.2
Parent bin: Protein homeostasis > protein quality control > cytosolic  Hsp70 chaperone system
